TRNA-queuosine biosynthesis in Dethiosulfatarculus sandiegensis

Class: tRNA modification. Proteins placed by automatic annotation (unreviewed entries).

Member: tRNA-guanosine(34) preQ1 transglycosylase (EC 2.4.2.29). Genes: tgt (X474_23575, A0A0D2IZ54)
  7-aminomethyl-7-carbaguanine + guanosine(34) in tRNA = 7-aminomethyl-7-carbaguanosine(34) in tRNA + guanine [RHEA:24104]
Member: S-adenosylmethionine:tRNA ribosyltransferase-isomerase (EC 2.4.99.17). Genes: queA (X474_23570, A0A0D2HKX7)
  7-aminomethyl-7-carbaguanosine(34) in tRNA + S-adenosyl-L-methionine = epoxyqueuosine(34) in tRNA + adenine + L-methionine + 2 H(+) [RHEA:32155]
Member: epoxyqueuosine reductase (EC 1.17.99.6). Genes: queH (X474_27920, A0A0D2JMP1)
  epoxyqueuosine(34) in tRNA + AH2 = queuosine(34) in tRNA + A + H2O [RHEA:32159]
